PSMC5: predicted functional interactions
Reactome functional interaction network. Organism: Homo sapiens.

PSMC5 has a predicted functional interaction (classifier score) with AKT1 (0.93), CCAR2 (0.90), DNAJA1 (0.89), ECPAS (0.91), FOS (0.91), HMGA2 (0.91), HSPA8 (0.94), HUWE1 (0.89), MDM4 (0.89), PDCD4 (0.88), PHB1 (0.90), PSMB10 (0.95), PSMB11 (0.92), PSMB8 (0.99), PSMB9 (0.99), PSME1 (0.94), PSME2 (0.95), PSME3 (0.92), RAD23A (0.93), RAD23B (0.94), RUVBL2 (0.93), SMURF1 (0.89), SP1 (0.91), TNIP2 (0.89), TRIM28 (0.92), UBQLN2 (0.91), VCP (0.99), ZFAND2B (0.89).